MapMan bin: Phytohormones > signalling peptides > NCRP (non-cysteine-rich-peptide) category
Species: Arabidopsis thaliana
Database: MapMan bin assignment (Mercator4 X4, Ensembl Plants 39)
Identifier: 11.10.1
Parent bin: Phytohormones > signalling peptides
Child terms with annotated genes: Phytohormones > signalling peptides > NCRP (non-cysteine-rich-peptide) category > PIP/PIPL family (16); Phytohormones > signalling peptides > NCRP (non-cysteine-rich-peptide) category > phytosulfokine family (9); Phytohormones > signalling peptides > NCRP (non-cysteine-rich-peptide) category > CEP family (10); Phytohormones > signalling peptides > NCRP (non-cysteine-rich-peptide) category > CIF family (4); Phytohormones > signalling peptides > NCRP (non-cysteine-rich-peptide) category > IDL family (8); Phytohormones > signalling peptides > NCRP (non-cysteine-rich-peptide) category > DVL/ROT family (20); Phytohormones > signalling peptides > NCRP (non-cysteine-rich-peptide) category > TDL family (3); Phytohormones > signalling peptides > NCRP (non-cysteine-rich-peptide) category > GLV/RGF/CLEL family (16); Phytohormones > signalling peptides > NCRP (non-cysteine-rich-peptide) category > CLE-TDIF family (4); Phytohormones > signalling peptides > NCRP (non-cysteine-rich-peptide) category > CLE family (30)

Phytohormones > signalling peptides > NCRP (non-cysteine-rich-peptide) category > PIP/PIPL family (16):
AT2G23270, AT3G06090, AT4G28460, IKU2, AT2G01667, AT1G16950, LRR XI-23, AT1G29290, AT4G37295, AT4G11402, AT1G47130, AT5G43068, AT5G43066, AT5G43064, AT1G49800, AT4G37290

Phytohormones > signalling peptides > NCRP (non-cysteine-rich-peptide) category > phytosulfokine family (9):
AT2G22942, PSK1, PSK2, PSK3, PSK4, PSK5, PSK6, PSKR1, PSKR2

Phytohormones > signalling peptides > NCRP (non-cysteine-rich-peptide) category > CEP family (10):
- AT1G47485 (carboxy-terminally encoded peptide protein)
- AT1G59835 (DNA-directed RNA polymerase II subunit RPB1-like protein)
- AT1G72180 (Leucine-rich receptor-like protein kinase family protein)
- AT2G23440 (uncharacterized protein)
- AT2G23445 (uncharacterized protein)
- AT2G35612 (copper amine oxidase family protein)
- AT3G50610 (DNA-directed RNA polymerase II subunit RPB1-like protein)
- AT5G66815 (uncharacterized protein)
- AT5G66816 (DNA-directed RNA polymerase II subunit RPB1-like protein)
- XIP1 (Leucine-rich repeat transmembrane protein kinase family protein)

Phytohormones > signalling peptides > NCRP (non-cysteine-rich-peptide) category > CIF family (4):
AT4G34600, AT2G16385, GSO1, GSO2

Phytohormones > signalling peptides > NCRP (non-cysteine-rich-peptide) category > IDL family (8):
- IDL3 (inflorescence deficient in abscission (IDA)-like 3)
- IDL2 (inflorescence deficient in abscission (IDA)-like 2)
- IDL1 (inflorescence deficient in abscission (IDA)-like 1)
- IDL4 (inflorescence deficient in abscission (IDA)-like 4)
- HAE (Leucine-rich receptor-like protein kinase family protein)
- IDL5 (inflorescence deficient in abscission (IDA)-like 5)
- IDA (Putative membrane lipoprotein)
- HSL2 (HAESA-like 2)

Phytohormones > signalling peptides > NCRP (non-cysteine-rich-peptide) category > DVL/ROT family (20):
- RTFL9 (ROTUNDIFOLIA like 9)
- RTFL16 (ROTUNDIFOLIA like 16)
- RTFL4 (ROTUNDIFOLIA like 4)
- RTFL7 (ROTUNDIFOLIA like 7)
- RTFL2 (ROTUNDIFOLIA like 2)
- RTFL10 (ROTUNDIFOLIA like 10)
- RTFL12 (ROTUNDIFOLIA like 12)
- RTFL18 (ROTUNDIFOLIA like 18)
- RTFL6 (ROTUNDIFOLIA like 6)
- RTFL22 (ROTUNDIFOLIA like 22)
- RTFL19 (ROTUNDIFOLIA like 19)
- RTFL13 (ROTUNDIFOLIA like 13)
- RTFL20 (ROTUNDIFOLIA like 20)
- RTFL5 (ROTUNDIFOLIA like 5)
- RTFL11 (ROTUNDIFOLIA like 11)
- RTFL8 (ROTUNDIFOLIA like 8)
- RTFL1 (ROTUNDIFOLIA like 1)
- RTFL3 (ROTUNDIFOLIA like 3)
- DVL21 (DVL family protein)
- RTFL15 (ROTUNDIFOLIA like 15)

Phytohormones > signalling peptides > NCRP (non-cysteine-rich-peptide) category > TDL family (3):
- AT1G32583 (tapetum determinant protein)
- EMS1 (Leucine-rich repeat transmembrane protein kinase)
- TPD1 (tapetum determinant 1)

Phytohormones > signalling peptides > NCRP (non-cysteine-rich-peptide) category > GLV/RGF/CLEL family (16):
- AT1G34110 (Leucine-rich receptor-like protein kinase family protein)
- AT3G02242 (root meristem growth factor-like protein)
- AT3G02245 (uncharacterized protein)
- AT3G60650 (uncharacterized protein)
- AT4G26540 (Leucine-rich repeat receptor-like protein kinase family protein)
- AT5G15725 (uncharacterized protein)
- AT5G48940 (Leucine-rich repeat transmembrane protein kinase family protein)
- AT5G56040 (Leucine-rich receptor-like protein kinase family protein)
- RGF1 (root meristem growth factor 1)
- RGF2 (root meristem growth factor-like protein)
- RGF3 (root meristem growth factor)
- RGF4 (root meristem growth factor-like protein)
- RGF6 (root meristem growth factor)
- RGF7 (root meristem growth factor-like protein)
- RGF8 (root meristem growth factor)
- RGF9 (root meristem growth factor)

Phytohormones > signalling peptides > NCRP (non-cysteine-rich-peptide) category > CLE-TDIF family (4):
CLE41, CLE42, CLE44, PXY

Phytohormones > signalling peptides > NCRP (non-cysteine-rich-peptide) category > CLE family (30):
- CLE1 (CLAVATA3/ESR-RELATED 1)
- CLE10 (CLAVATA3/ESR-RELATED 10)
- CLE11 (CLAVATA3/ESR-RELATED 11)
- CLE12 (CLAVATA3/ESR-RELATED 12)
- CLE13 (CLAVATA3/ESR-RELATED 13)
- CLE14 (CLAVATA3/ESR-RELATED 14)
- CLE16 (CLAVATA3/ESR-RELATED 16)
- CLE17 (CLAVATA3/ESR-RELATED 17)
- CLE18 (CLAVATA3/ESR-RELATED 18)
- CLE19 (CLAVATA3/ESR-RELATED 19)
- CLE2 (CLAVATA3/ESR-related 2)
- CLE20 (CLAVATA3/ESR-RELATED 20)
- CLE21 (CLAVATA3/ESR-RELATED 21)
- CLE22 (CLAVATA3/ESR-RELATED 22)
- CLE25 (CLAVATA3/ESR-RELATED 25)
- CLE26 (CLAVATA3/ESR-RELATED 26)
- CLE27 (CLAVATA3/ESR-RELATED 27)
- CLE3 (CLAVATA3/ESR-RELATED 3)
- CLE4 (CLAVATA3/ESR-RELATED 4)
- CLE40 (CLAVATA3/ESR-RELATED 40)
- CLE41 (CLAVATA3/ESR-RELATED 41)
- CLE42 (CLAVATA3/ESR-RELATED 42)
- CLE43 (CLAVATA3/ESR-RELATED 43)
- CLE44 (CLAVATA3/ESR-RELATED 44)
- CLE5 (CLAVATA3/ESR-RELATED 5)
- CLE6 (CLAVATA3/ESR-RELATED 6)
- CLE7 (CLAVATA3/ESR-RELATED 7)
- CLE8 (CLAVATA3/ESR-RELATED 8)
- CLE9 (CLAVATA3/ESR-RELATED 9)
- CLV3 (CLAVATA3)
